A KEGG organism pathway
Organism: Thauera sp. GDN1 (Prokaryotes > Bacteria > Betaproteobacteria > Thauera)
The steps and any description are KEGG's general ones. This genome's genes are matched to them by orthology.
Only part of this genome's gene assignments is listed here.

Interactions and regulation (reference wiring, genes placed by orthology):
- Key: -> activation, -| inhibition, => induced expression, =| repressed expression, --- binding, -+- dissociation, ..> indirect effect, -/- lost interaction, ... state change.
- Orthophosphate is linked to phoR (relation type not given)
- phoR -> phoB_1/walR_2; walR_3 (phosphorylation)
- walR_3 => phoD
- Nitrate/Nitrite is linked to narX (relation type not given)
- narX -> degU_1/narL (phosphorylation)
- Potassium cation is linked to envZ (relation type not given)
- envZ -> ompR_2 (phosphorylation)
- Copper is linked to cusS_2 (relation type not given)
- Trimethylamine N-oxide is linked to torS (relation type not given)
- torS -> arcA_2 (phosphorylation)
- arcA_2 => torC; torA
- L-Noradrenaline/L-Adrenaline -> qseC_2
- qseC_2 -> qseB_2 (phosphorylation)
- Potassium cation -> kdpD
- kdpD -> kdpE (phosphorylation)
- cusS_1 -> tctD_1 (phosphorylation)
- glnD -> glnB_2
- glnB_2 -> glnL
- glnL -> glnG (phosphorylation)
- glnG => CKCBHOJB_00554 [glnA]
- Zinc cation/Lead is linked to atoS_1 (relation type not given)
- Nitrogen is linked to glnL and atoS_4 (relation type not given)
- atoS_4 -> ntrC (phosphorylation)
- Succinate/(S)-Malate/L-Aspartate is linked to dctB (relation type not given)
- dctB -> dctD (phosphorylation)
- atoS_3 -> the complex of atoC_3 + rpoN (phosphorylation)
- L-Noradrenaline/L-Adrenaline is linked to qseC_2 (relation type not given)
- qseC_2 -> glrK (indirect effect)
- glrK -> the complex of glrR + rpoN (phosphorylation)
- Hydrogen is linked to CKCBHOJB_03497 [hupV] (relation type not given)
- the complex of pctA + cheA -> phoP_2; phoP_1 (phosphorylation)
- Succinate/Fumarate is linked to tmoS_1 (relation type not given)
- tmoS_1 -> tdiR (phosphorylation)
- tdiR => dctM_1 group (dctM_1, dctM_2, dctM_3, dctM_4, dctM_5, dctM_6, dctM_8)
- Tetrathionate is linked to ttrS (relation type not given)
- regB -> regA (phosphorylation)
- regA => petA; petB; petC; ccoN1_1/ccoN1_2/ccoN1_3; CKCBHOJB_02841 [ccoQ]; ccoP2; cydA; cydB; CKCBHOJB_02080 [cydX]

Genes:
- ccoN1_1 (CKCBHOJB_02301): Cbb3-type cytochrome c oxidase subunit CcoN1 [K00404; EC 7.1.1.9]
- ccoN1_2 (CKCBHOJB_02450): Cbb3-type cytochrome c oxidase subunit CcoN1 [K00404; EC 7.1.1.9]
- ccoN1_3 (CKCBHOJB_02843): Cbb3-type cytochrome c oxidase subunit CcoN1 [K00404; EC 7.1.1.9]
- ccoP2 (CKCBHOJB_02840): cytochrome c oxidase cbb3-type subunit III [K00406]
- CKCBHOJB_02841: hypothetical protein [K00407]
- petA (CKCBHOJB_01019): Ubiquinol-cytochrome c reductase iron-sulfur subunit [K00411; EC 7.1.1.8]
- petB (CKCBHOJB_01020): ubiquinol-cytochrome c reductase cytochrome b subunit [K00412]
- petC (CKCBHOJB_01021): ubiquinol-cytochrome c reductase cytochrome c1 subunit [K00413]
- CKCBHOJB_02080: hypothetical protein [K00424; EC 7.1.1.7]
- cydA (CKCBHOJB_02078): Cytochrome bd ubiquinol oxidase subunit 1 [K00425; EC 7.1.1.7]
- cydB (CKCBHOJB_02079): Cytochrome bd-I ubiquinol oxidase subunit 2 [K00426; EC 7.1.1.7]
- bktB (CKCBHOJB_02207): Beta-ketothiolase BktB [K00626; EC 2.3.1.9]
- fadA_1 (CKCBHOJB_02269): Putative acyltransferase [K00626; EC 2.3.1.9]
- pcaF_2 (CKCBHOJB_03123): Beta-ketoadipyl-CoA thiolase [K00626; EC 2.3.1.9]
- thlA (CKCBHOJB_03204): Acetyl-CoA acetyltransferase [K00626; EC 2.3.1.9]
- glnD (CKCBHOJB_02024): Bifunctional uridylyltransferase/uridylyl-removing enzyme [K00990; EC 2.7.7.59]
- phoD (CKCBHOJB_03545): Alkaline phosphatase D [K01113; EC 3.1.3.1]
- mcl1 (CKCBHOJB_01748): L-malyl-CoA/beta-methylmalyl-CoA lyase [K01644; EC 4.1.3.34]
- wbpI (CKCBHOJB_00975): UDP-2,3-diacetamido-2,3-dideoxy-D-glucuronate 2-epimerase [K01791; EC 5.1.3.14]
- CKCBHOJB_00554: 3-hydroxylaminophenol mutase [K01915; EC 6.3.1.2]
- CKCBHOJB_00970: hypothetical protein [K01991]
- pstS (CKCBHOJB_01424): phosphate transport system substrate-binding protein [K02040]
- ctaA (CKCBHOJB_00670): Heme A synthase [K02259; EC 1.17.99.9]
- pilQ_1 (CKCBHOJB_02237): pilus assembly protein CpaC [K02280]
- CKCBHOJB_02238: Putative conjugal transfer protein [K02283; EC 7.4.2.8]
- dnaA (CKCBHOJB_00001): chromosomal replication initiator protein [K02313]
- CKCBHOJB_02235: hypothetical protein [K02651]
- phoP_2 (CKCBHOJB_00512): twitching motility two-component system response regulator PilG [K02657]
- phoP_1 (CKCBHOJB_00511): twitching motility two-component system response regulator PilH [K02658]
- pctA (CKCBHOJB_00509): twitching motility protein PilJ [K02660]
- atoC_3 (CKCBHOJB_00968): two-component system, NtrC family, response regulator PilR [K02667]
- atoS_3 (CKCBHOJB_00967): Signal transduction histidine-protein kinase AtoS [K02668; EC 2.7.13.3]
- rpoN (CKCBHOJB_03237): RNA polymerase sigma-54 factor [K03092]
- mcpQ (CKCBHOJB_02085): Methyl-accepting chemotaxis protein McpQ [K03406]
- torC (CKCBHOJB_02452): trimethylamine-N-oxide reductase (cytochrome c), cytochrome c-type subunit TorC [K03532]
- glnB_2 (CKCBHOJB_01448): nitrogen regulatory protein P-II 1 [K04751]
- degP (CKCBHOJB_00078): Periplasmic serine endoprotease DegP [K04771; EC 3.4.21.107]
- htrA_1 (CKCBHOJB_01862): Putative serine protease HtrA [K04771; EC 3.4.21.107]
- citG (CKCBHOJB_02584): 2-(5''-triphosphoribosyl)-3'-dephosphocoenzyme-A synthase [K05966; EC 2.4.2.52]
- cheA (CKCBHOJB_00508): chemosensory pili system protein ChpA (sensor histidine kinase/response regulator) [K06596]
- pucM (CKCBHOJB_02780): 5-hydroxyisourate hydrolase [K07127; EC 3.5.2.17]
- msrP (CKCBHOJB_01163): methionine sulfoxide reductase catalytic subunit [K07147; EC 1.8.-.-]
- phoR (CKCBHOJB_00127): Phosphate regulon sensor protein PhoR [K07636; EC 2.7.13.3]
- envZ (CKCBHOJB_01963): Osmolarity sensor protein EnvZ [K07638; EC 2.7.13.3]
- cusS_2 (CKCBHOJB_02645): Sensor kinase CusS [K07644; EC 2.7.13.3]
- qseC_2 (CKCBHOJB_03065): Sensor protein QseC [K07645; EC 2.7.13.3]
- kdpD (CKCBHOJB_00850): Sensor protein KdpD [K07646; EC 2.7.13.3]
- torS (CKCBHOJB_02458): Sensor protein TorS [K07647; EC 2.7.13.3]
- cusS_1 (CKCBHOJB_00038): Sensor kinase CusS [K07649; EC 2.7.13.3]
- phoB_1 (CKCBHOJB_00126): two-component system, OmpR family, phosphate regulon response regulator PhoB [K07657]
- walR_2 (CKCBHOJB_01735): two-component system, OmpR family, phosphate regulon response regulator PhoB [K07657]
- walR_3 (CKCBHOJB_02197): two-component system, OmpR family, alkaline phosphatase synthesis response regulator PhoP [K07658]
- ompR_2 (CKCBHOJB_01964): two-component system, OmpR family, phosphate regulon response regulator OmpR [K07659]
- qseB_2 (CKCBHOJB_03066): two-component system, OmpR family, response regulator QseB [K07666]
- kdpE (CKCBHOJB_00849): two-component system, OmpR family, KDP operon response regulator KdpE [K07667]
- narX (CKCBHOJB_03532): Nitrate/nitrite sensor protein NarX [K07673; EC 2.7.13.3]
- liaS_2 (CKCBHOJB_02605): Sensor histidine kinase LiaS [K07675; EC 2.7.13.3]
- degU_1 (CKCBHOJB_00094): two-component system, NarL family, nitrate/nitrite response regulator NarL [K07684]
- narL (CKCBHOJB_03531): two-component system, NarL family, nitrate/nitrite response regulator NarL [K07684]
- uvrY_1 (CKCBHOJB_00301): two-component system, NarL family, invasion response regulator UvrY [K07689]
- uvrY_2 (CKCBHOJB_02606): two-component system, NarL family, invasion response regulator UvrY [K07689]
- glnL (CKCBHOJB_00552): Sensory histidine kinase/phosphatase NtrB [K07708; EC 2.7.13.3]
- atoS_1 (CKCBHOJB_00397): Signal transduction histidine-protein kinase AtoS [K07709; EC 2.7.13.3]
- glrK (CKCBHOJB_02911): Sensor histidine kinase GlrK [K07711; EC 2.7.13.3]
- glnG (CKCBHOJB_00551): two-component system, NtrC family, nitrogen regulation response regulator GlnG [K07712]
- glrR (CKCBHOJB_02913): two-component system, NtrC family, response regulator GlrR [K07715]
- arcA_2 (CKCBHOJB_02457): two-component system, OmpR family, torCAD operon response regulator TorR [K07772]
- tctD_1 (CKCBHOJB_00037): two-component system, OmpR family, response regulator TctD [K07774]
- cusA (CKCBHOJB_02635): copper/silver efflux system protein [K07787]
- CKCBHOJB_02637: hypothetical protein [K07796]
- cusB (CKCBHOJB_02636): membrane fusion protein, copper/silver efflux system [K07798]
- torA (CKCBHOJB_02453): Trimethylamine-N-oxide reductase [K07811; EC 1.7.2.3]
- ypdB (CKCBHOJB_01053): two-component system, LytTR family, response regulator AlgR [K08083]
- ttrA (CKCBHOJB_02764): tetrathionate reductase subunit A [K08357]
- ttrB (CKCBHOJB_02766): tetrathionate reductase subunit B [K08358]
- ttrC (CKCBHOJB_02765): tetrathionate reductase subunit C [K08359]
- dctB (CKCBHOJB_00173): C4-dicarboxylate transport sensor protein DctB [K10125; EC 2.7.13.3]
- dctD (CKCBHOJB_00174): two-component system, NtrC family, C4-dicarboxylate transport response regulator DctD [K10126]
- vfr (CKCBHOJB_01451): CRP/FNR family transcriptional regulator, cyclic AMP receptor protein [K10914]
- dctM_1 (CKCBHOJB_00321): TRAP-type transport system large permease protein [K11690]
- dctM_2 (CKCBHOJB_00359): TRAP-type transport system large permease protein [K11690]
- dctM_3 (CKCBHOJB_00802): TRAP-type transport system large permease protein [K11690]
- dctM_4 (CKCBHOJB_01151): TRAP-type transport system large permease protein [K11690]
- dctM_5 (CKCBHOJB_01156): TRAP-type transport system large permease protein [K11690]
- dctM_6 (CKCBHOJB_02519): TRAP-type transport system large permease protein [K11690]
- dctM_8 (CKCBHOJB_03291): TRAP-type transport system large permease protein [K11690]
- tmoS_1 (CKCBHOJB_00799): Sensor histidine kinase TmoS [K11711; EC 2.7.13.3]
- tdiR (CKCBHOJB_00798): two-component system, LuxR family, response regulator DctR [K11712]
- tolC (CKCBHOJB_00739): outer membrane protein [K12340]
- ttrS (CKCBHOJB_02762): Tetrathionate sensor histidine kinase TtrS [K13040; EC 2.7.13.3]
- atoS_4 (CKCBHOJB_03580): Signal transduction histidine-protein kinase AtoS [K13598; EC 2.7.13.3]
- ntrC (CKCBHOJB_03579): two-component system, NtrC family, nitrogen regulation response regulator NtrX [K13599]
- fixJ_2 (CKCBHOJB_02763): two-component system, LuxR family, response regulator FixJ [K14987]
- regB (CKCBHOJB_03274): Sensor histidine kinase RegB [K15011; EC 2.7.13.3]
- regA (CKCBHOJB_03273): Photosynthetic apparatus regulatory protein RegA [K15012]
- msrQ (CKCBHOJB_01162): methionine sulfoxide reductase heme-binding subunit [K17247]
- barA_1 (CKCBHOJB_00896): Signal transduction histidine-protein kinase BarA [K20975; EC 2.7.13.3]
- CKCBHOJB_03497: hypothetical protein [K23549; EC 1.12.99.6]
- yfkJ (CKCBHOJB_01842): Low molecular weight protein-tyrosine-phosphatase YfkJ [K25307; EC 3.1.3.48]

The pathway described above: Two-component system - Thauera sp. GDN1
KEGG pathway thag02020
Class: Environmental Information Processing > Signal transduction

Two-component signal transduction systems enable bacteria to sense, respond, and adapt to changes in their environment or in their intracellular state. Each two-component system consists of a sensor protein-histidine kinase (HK) and a response regulator (RR). In the prototypical two-component pathway, the sensor HK phosphorylates its own conserved His residue in response to a signal(s) in the environment. Subsequently, the phosphoryl group of HK is transferred onto a specific Asp residue on the RR. The activated RR can then effect changes in cellular physiology, often by regulating gene expression. Two-component pathways thus often enable cells to sense and respond to stimuli by inducing changes in transcription.
